Chorismate biosynthesis in Candidatus Nitrosotalea okcheonensis

Class: Metabolic intermediate biosynthesis. Proteins placed by automatic annotation (unreviewed entries).

Sub-pathway: chorismate from D-erythrose 4-phosphate and phosphoenolpyruvate
Step 3 of 7: 3-dehydroquinate dehydratase (EC 4.2.1.10). Genes: aroD (NCS_10132, A0A2H1FC33)
  3-dehydroquinate = 3-dehydroshikimate + H2O [RHEA:21096]
Step 4 of 7: shikimate dehydrogenase (NADP(+)) (EC 1.1.1.25). Genes: aroE (NCS_10129, A0A2H1FC31)
  shikimate + NADP(+) = 3-dehydroshikimate + NADPH + H(+) [RHEA:17737]
Step 5 of 7: shikimate kinase (EC 2.7.1.71). Genes: aroK (NCS_10128, A0A2H1FC36)
  shikimate + ATP = 3-phosphoshikimate + ADP + H(+) [RHEA:13121]
Step 6 of 7: 3-phosphoshikimate 1-carboxyvinyltransferase (EC 2.5.1.19). Genes: aroA (NCS_10127, A0A2H1FC25)
  3-phosphoshikimate + phosphoenolpyruvate = 5-O-(1-carboxyvinyl)-3-phosphoshikimate + phosphate [RHEA:21256]
Step 7 of 7: chorismate synthase (EC 4.2.3.5). Genes: aroC (NCS_10126, A0A2H1FCE6)
  5-O-(1-carboxyvinyl)-3-phosphoshikimate = chorismate + phosphate [RHEA:21020]
